Acetyl-CoA biosynthesis in Slackia isoflavoniconvertens

Class: Metabolic intermediate biosynthesis. Proteins placed by automatic annotation (unreviewed entries).

Sub-pathway: acetyl-CoA from acetate
Step 1 of 2: acetate kinase (EC 2.7.2.1). Genes: ackA (DMP05_02920, A0A3N0IGP2)
  acetate + ATP = acetyl phosphate + ADP [RHEA:11352]
